Organism: Pseudomonas japonica. Proteins placed by automatic annotation (unreviewed entries).

Sub-pathway: acetyl-CoA from acetate
Step 2 of 2: phosphate acetyltransferase (EC 2.3.1.8). Genes: SAMN05444352_10522 (A0A239CUA9)
  acetyl-CoA + phosphate = acetyl phosphate + CoA [RHEA:19521]

Pathway: acetyl-CoA biosynthesis (metabolic intermediate biosynthesis) in Pseudomonas japonica.
